Galactose metabolism in Desulfotomaculum nigrificans CO-1-SRB

Class: Carbohydrate metabolism. Proteins placed by automatic annotation (unreviewed entries).

Member: UDP-glucose 4-epimerase (EC 5.1.3.2). Genes: Desca_0762 (F6B8Z3)
  UDP-alpha-D-glucose = UDP-alpha-D-galactose [RHEA:22168]
